Coenzyme A biosynthesis in Halopseudomonas oceani

Class: Cofactor biosynthesis. Proteins placed by automatic annotation (unreviewed entries).

Sub-pathway: CoA from (R)-pantothenate
Step 1 of 5: pantothenate kinase (EC 2.7.1.33). Genes: coaX (C1949_18895, A0A2P4EQ91)
  (R)-pantothenate + ATP = (R)-4'-phosphopantothenate + ADP + H(+) [RHEA:16373]
Step 3 of 5: phosphopantothenoylcysteine decarboxylase (EC 4.1.1.36); phosphopantothenate--cysteine ligase (CTP) (EC 6.3.2.5). Genes: coaBC (C1949_00900, A0A2P4EZZ5)
  N-[(R)-4-phosphopantothenoyl]-L-cysteine + H(+) = (R)-4'-phosphopantetheine + CO2 [RHEA:16793]
  (R)-4'-phosphopantothenate + L-cysteine + CTP = N-[(R)-4-phosphopantothenoyl]-L-cysteine + CMP + diphosphate + H(+) [RHEA:19397]
Step 4 of 5: pantetheine-phosphate adenylyltransferase (EC 2.7.7.3). Genes: coaD (C1949_00730, A0A2P4EZW6)
  (R)-4'-phosphopantetheine + ATP + H(+) = 3'-dephospho-CoA + diphosphate [RHEA:19801]
Step 5 of 5: dephospho-CoA kinase (EC 2.7.1.24). Genes: coaE (C1949_05175, A0A2P4EY52)
  3'-dephospho-CoA + ATP = ADP + CoA + H(+) [RHEA:18245]
